Organism: Rattus norvegicus (translated from human by orthology)

Regulation collected from pathway and interaction resources:
1. E2f4 regulates transcription of [this gene product] [HTRIdb; PMID 17531812]

Target: Zdhhc15
Identifier: Q2TGJ4
Protein name: Palmitoyltransferase ZDHHC15